Pathway: Glycerophospholipid metabolism - Microbacterium albipurpureum
KEGG pathway malp00564
Organism: Microbacterium albipurpureum (Prokaryotes > Bacteria > Actinomycetota > Microbacterium)
Projected from a reference pathway through KEGG orthologs, so not all of it need apply to this organism.
Class: Metabolism > Lipid metabolism

Reactions:
Phosphatidylcholine => Choline phosphate + 1,2-Diacyl-sn-glycerol. Phosphatidylcholine + H2O <=> 1,2-Diacyl-sn-glycerol + Choline phosphate (R01312, EC 3.1.4.3). Catalysed by phospholipase C: QSU92_16425.
sn-Glycerol 3-phosphate <=> Glycerone phosphate. sn-Glycerol 3-phosphate + NAD+ <=> Glycerone phosphate + NADH + H+ (R00842, EC 1.1.1.94). Catalysed by glycerol-3-phosphate dehydrogenase (NAD(P)+): QSU92_00765.
1-Acyl-sn-glycerol 3-phosphate => Phosphatidate. Phosphatidate + CoA <=> 1-Acyl-sn-glycerol 3-phosphate + Acyl-CoA (R02241, EC 2.3.1.51). Catalysed by 1-acyl-sn-glycerol-3-phosphate acyltransferase: QSU92_14935, QSU92_15800.
sn-Glycerol 3-phosphate <=> Glycerone phosphate. sn-Glycerol 3-phosphate + NADP+ <=> Glycerone phosphate + NADPH + H+ (R00844, EC 1.1.1.94). Catalysed by glycerol-3-phosphate dehydrogenase (NAD(P)+): QSU92_00765.
sn-Glycerol 3-phosphate <=> Glycerone phosphate. sn-Glycerol 3-phosphate + FAD <=> Glycerone phosphate + FADH2 (R00848, EC 1.1.5.3). Catalysed by glycerol-3-phosphate dehydrogenase: QSU92_13905.
Phosphatidylethanolamine => Ethanolamine phosphate + 1,2-Diacyl-sn-glycerol. Phosphatidylethanolamine + H2O <=> 1,2-Diacyl-sn-glycerol + Ethanolamine phosphate (R02052, EC 3.1.4.3). Catalysed by phospholipase C: QSU92_16425.
Phosphatidylglycerol => 1,2-Diacyl-sn-glycerol + 1,2-Diacyl-sn-glycerol. Phosphatidylglycerol + H2O <=> 1,2-Diacyl-sn-glycerol + sn-Glycerol 3-phosphate (R02027, EC 3.1.4.3). Catalysed by phospholipase C: QSU92_16425.
